AMP biosynthesis via salvage pathway in Vibrio toranzoniae

Class: Purine metabolism. Proteins placed by automatic annotation (unreviewed entries).

Sub-pathway: AMP from ADP
Step 1 of 1: adenylate kinase (EC 2.7.4.3). Genes: adk (APQ14_08780, A0A125P5C8)
  AMP + ATP = 2 ADP [RHEA:12973]

Sub-pathway: AMP from adenine
Step 1 of 1: adenine phosphoribosyltransferase (EC 2.4.2.7). Genes: apt (APQ14_02830, A0A120DH66)
  AMP + diphosphate = 5-phospho-alpha-D-ribose 1-diphosphate + adenine [RHEA:16609]
